ecModel (Yeast-Species-GEMs, ec_Kluyveromyces_lactis_GEM): Biosynthesis of amino acids
Organism: Kluyveromyces lactis
197 reactions and 101 genes.

- H2O + oxaloacetate + propionyl-CoA => 2-methylcitrate + coenzyme A + H+ in the mitochondrion. 2-methylcitrate synthase (EC 2.3.3.1), encoded by CIT3.
- 4-(phosphonooxy)-L-threonine + H2O => 4-hydroxy-L-threonine + phosphate in the cytoplasm. 4-hydroxy-L-threonine synthase (EC 4.2.3.1), encoded by THR4.
- 2-oxoglutarate + acetyl-CoA + H2O => coenzyme A + H+ + homocitrate in the nucleus. homocitrate synthase (EC 2.3.3.14), encoded by KLLA0_E23695g or LYS20.
- 1-(2-carboxyphenylamino)-1-deoxy-D-ribulose 5-phosphate + H+ => 1-C-(indol-3-yl)glycerol 3-phosphate + carbon dioxide + H2O in the cytoplasm. indole-3-glycerol-phosphate synthase (EC 4.1.1.48, 4.1.3.27), encoded by TRP3.
- 1-C-(indol-3-yl)glycerol 3-phosphate + L-serine + 0.012456 prot_Q6CNQ8 => glyceraldehyde 3-phosphate + H2O + L-tryptophan in the cytoplasm. tryptophan synthase (indoleglycerol phosphate) (No1), encoded by TRP5.
- glyceraldehyde 3-phosphate + NAD + phosphate + 9.5785e-06 prot_Q6CX23 => 1,3-bisphospho-D-glycerate + H+ + NADH in the cytoplasm. glyceraldehyde-3-phosphate dehydrogenase (No1), no gene assigned.
- 1,3-bisphospho-D-glycerate + 5.2411e-07 prot_Q6CNK3 => 2,3-bisphospho-D-glyceric acid + H+ in the cytoplasm. diphosphoglyceromutase (No1), encoded by GPM1.
- 2,3-bisphospho-D-glyceric acid + H+ + 5.2411e-07 prot_Q6CNK3 => 1,3-bisphospho-D-glycerate in the cytoplasm. diphosphoglyceromutase (reversible) (No1), encoded by GPM1.
- 1,3-bisphospho-D-glycerate + ADP + 2.8842e-07 prot_P14828 => 3-phosphonato-D-glycerate(3-) + ATP in the cytoplasm. phosphoglycerate kinase (No1), encoded by PGK1.
- 3-phosphonato-D-glycerate(3-) + NAD + 8.9318e-07 prot_Q6CTX5 => 3-phospho-hydroxypyruvate + H+ + NADH in the cytoplasm. phosphoglycerate dehydrogenase (No1), encoded by KLLA0_C09306g.
- 3-phospho-hydroxypyruvate + L-glutamate => 2-oxoglutarate + 3-phospho-serine in the cytoplasm. phosphoserine transaminase (EC 2.6.1.52), encoded by SER1.
- 2-oxoglutarate + H+ + L-glutamine + NADH => 2 L-glutamate + NAD in the cytoplasm. glutamate synthase (NADH2) (EC 1.4.1.14), encoded by GLT1.
- 2-oxoadipic acid + L-glutamate => 2-oxoglutarate + L-2-aminoadipate in the cytoplasm. 2-aminoadipate transaminase (EC 2.6.1.39, 2.6.1.57, 2.6.1.7), encoded by KLLA0_E00969g or ARO8 or BNA3.
- 2-oxoglutarate + L-isoleucine => (S)-3-methyl-2-oxopentanoate + L-glutamate in the cytoplasm. isoleucine transaminase (EC 2.6.1.42), encoded by BAT2.
- (S)-3-methyl-2-oxopentanoate + L-glutamate => 2-oxoglutarate + L-isoleucine in the cytoplasm. isoleucine transaminase (reversible) (EC 2.6.1.42), encoded by BAT2.
- 2-oxoglutarate + erythro-4-hydroxy-L-glutamic acid => 4-hydroxy-2-oxoglutarate + L-glutamate in the cytoplasm. L-erythro-4-hydroxyglutamate:2-oxoglutarate aminotransferase (EC 2.6.1.1), encoded by AAT2.
- ATP + L-glutamate => ADP + L-gamma-glutamyl phosphate in the cytoplasm. glutamate 5-kinase (EC 2.7.2.11), encoded by PRO1.
- H+ + L-gamma-glutamyl phosphate + NADPH => L-glutamic 5-semialdehyde + NADP(+) + phosphate in the cytoplasm. glutamate-5-semialdehyde dehydrogenase (EC 1.2.1.41), encoded by PRO2.
- isocitrate + NADP(+) => 2-oxoglutarate + carbon dioxide + NADPH in the cytoplasm. isocitrate dehydrogenase (NADP) (EC 1.1.1.42), encoded by IDP2.
- 2-oxoglutarate + L-leucine => 4-methyl-2-oxopentanoate + L-glutamate in the cytoplasm. leucine transaminase (EC 2.6.1.42), encoded by BAT2.
- 4-methyl-2-oxopentanoate + L-glutamate => 2-oxoglutarate + L-leucine in the cytoplasm. leucine transaminase (reversible) (EC 2.6.1.42), encoded by BAT2.
- 2-oxoglutarate + L-phenylalanine => keto-phenylpyruvate + L-glutamate in the cytoplasm. phenylalanine transaminase (EC 2.6.1.39, 2.6.1.57), encoded by ARO8.
- keto-phenylpyruvate + L-glutamate => 2-oxoglutarate + L-phenylalanine in the cytoplasm. phenylalanine transaminase (reversible) (EC 2.6.1.39, 2.6.1.57), encoded by ARO8.
- 2-oxoglutarate + L-tryptophan => indole-3-pyruvate + L-glutamate in the cytoplasm. tryptophan transaminase (EC 2.6.1.39, 2.6.1.57), encoded by ARO8.
- 3-(imidazol-4-yl)-2-oxopropyl dihydrogen phosphate + L-glutamate => 2-oxoglutarate + L-histidinol phosphate in the cytoplasm. histidinol-phosphate transaminase (EC 2.6.1.9), encoded by HIS5.
- 2-oxoglutarate + L-valine => 3-methyl-2-oxobutanoate + L-glutamate in the cytoplasm. valine transaminase (EC 2.6.1.42), encoded by BAT2.
- 3-methyl-2-oxobutanoate + acetyl-CoA + H2O => 2-isopropylmalate + coenzyme A + H+ in the cytoplasm. 2-isopropylmalate synthase (EC 2.3.3.13), encoded by KLLA0_F23529g or LEU9.
- 2-isopropylmalate + 2.9965e-05 prot_Q6CXX1 => 2-isopropylmaleic acid + H2O in the cytoplasm. 2-isopropylmalate hydratase (reversible) (No1), encoded by LEU1.
- 2-isopropylmaleic acid + H2O + 2.9965e-05 prot_Q6CXX1 => 2-isopropylmalate in the cytoplasm. 2-isopropylmalate hydratase (No1), encoded by LEU1.
- 2-isopropylmaleic acid + H2O + 2.9965e-05 prot_Q6CXX1 => (2R,3S)-3-isopropylmalate in the cytoplasm. 3-isopropylmalate dehydratase (reversible) (No1), encoded by LEU1.
- (2R,3S)-3-isopropylmalate + 2.9965e-05 prot_Q6CXX1 => 2-isopropylmaleic acid + H2O in the cytoplasm. 3-isopropylmalate dehydratase (No1), encoded by LEU1.
- (2R,3S)-3-isopropylmalate + NAD + 3.0694e-05 prot_P23390 => (2S)-2-isopropyl-3-oxosuccinate + H+ + NADH in the cytoplasm. 3-isopropylmalate dehydrogenase (No1), encoded by LEU3.
- (2S)-2-isopropyl-3-oxosuccinate + H+ => 4-methyl-2-oxopentanoate + carbon dioxide in the cytoplasm. 2-oxo-4-methyl-3-carboxypentanoate decarboxylation (EC 2.6.1.42), encoded by BAT2.
- 3-methyl-2-oxobutanoate + L-glutamate => 2-oxoglutarate + L-valine in the cytoplasm. valine transaminase (reversible) (EC 2.6.1.42), encoded by BAT2.
- 2-oxoglutarate + L-2-aminoadipate => 2-oxoadipic acid + L-glutamate in the cytoplasm. 2-aminoadipate transaminase (reversible) (EC 2.6.1.39, 2.6.1.57, 2.6.1.7), encoded by KLLA0_E00969g or ARO8 or BNA3.
- H+ + L-allysine + L-glutamate + NADPH => H2O + L-saccharopine + NADP(+) in the cytoplasm. saccharopine dehydrogenase (NADP, L-glutamate forming) (EC 1.5.1.10), encoded by LYS9.
- H2O + L-saccharopine + NAD + 1.4775e-05 prot_Q6CP29 => 2-oxoglutarate + H+ + L-lysine + NADH in the cytoplasm. saccharopine dehydrogenase (NAD, L-lysine forming) (No1), encoded by LYS1.
- 2-oxoglutarate + carbon dioxide + NADPH => isocitrate + NADP(+) in the cytoplasm. isocitrate dehydrogenase (NADP) (reversible) (EC 1.1.1.42), encoded by IDP2.
- isocitrate => cis-aconitate + H2O in the cytoplasm. cis-aconitate(3-) to isocitrate (reversible) (EC 4.2.1.3), encoded by ACO1.
- cis-aconitate + H2O => isocitrate in the cytoplasm. cis-aconitate(3-) to isocitrate (EC 4.2.1.3), encoded by ACO1.
- cis-aconitate + H2O => citrate in the cytoplasm. citrate to cis-aconitate(3-), cytoplasmic (reversible) (EC 4.2.1.3), encoded by ACO1.
- citrate => cis-aconitate + H2O in the cytoplasm. citrate to cis-aconitate(3-), cytoplasmic (EC 4.2.1.3), encoded by ACO1.
- 2-oxoglutarate + L-tyrosine => 3-(4-hydroxyphenyl)pyruvate + L-glutamate in the cytoplasm. tyrosine transaminase (reversible) (EC 2.6.1.39, 2.6.1.57), encoded by ARO8.
- 3-(4-hydroxyphenyl)pyruvate + L-glutamate => 2-oxoglutarate + L-tyrosine in the cytoplasm. tyrosine transaminase (EC 2.6.1.39, 2.6.1.57), encoded by ARO8.
- 2-oxoglutarate + L-aspartate => pmet_r_0216 in the cytoplasm. aspartate transaminase (arm), encoded by AAT2 or AAT1.
- pmet_r_0216 + 8.6266e-07 prot_Q6CJL3 => L-glutamate + oxaloacetate in the cytoplasm. aspartate transaminase (No1), encoded by AAT2.
- ammonium + ATP + L-glutamate + 5.2709e-06 prot_Q874T6 => ADP + H+ + L-glutamine + phosphate in the cytoplasm. glutamine synthetase (No1), encoded by GLN1.
- chorismate + L-glutamine => anthranilate + H+ + L-glutamate + pyruvate in the cytoplasm. anthranilate synthase (EC 4.1.3.27), encoded by TRP2 and TRP3.
- anthranilate + PRPP => diphosphate + N-(5-phospho-beta-D-ribosyl)anthranilate in the cytoplasm. anthranilate phosphoribosyltransferase (EC 2.4.2.18), encoded by TRP4.
- L-glutamate + oxaloacetate => pmet_r_0216_REV in the cytoplasm. aspartate transaminase (reversible) (arm), encoded by AAT2 or AAT1.
- 4.8393e-07 prot_Q6CJL3 + pmet_r_0216_REV => 2-oxoglutarate + L-aspartate in the cytoplasm. aspartate transaminase (reversible) (No1), encoded by AAT2.
- ATP + L-aspartate + L-citrulline => (N(omega)-L-arginino)succinic acid + AMP + diphosphate + H+ in the cytoplasm. argininosuccinate synthase (EC 6.3.4.5), encoded by ARG1.
- (N(omega)-L-arginino)succinic acid => fumarate + L-arginine in the cytoplasm. argininosuccinate lyase (EC 4.3.2.1), encoded by ARG4.
- fumarate + L-arginine => (N(omega)-L-arginino)succinic acid in the cytoplasm. argininosuccinate lyase (reversible) (EC 4.3.2.1), encoded by ARG4.
- (N(omega)-L-arginino)succinic acid + AMP + diphosphate + H+ => ATP + L-aspartate + L-citrulline in the cytoplasm. argininosuccinate synthase (reversible) (EC 6.3.4.5), encoded by ARG1.
- ATP + L-aspartate + 1.2237e-06 prot_Q6CID1 => 4-phospho-L-aspartate + ADP in the cytoplasm. aspartate kinase (No1), encoded by HOM3.
- 4-phospho-L-aspartate + H+ + NADPH => L-aspartate 4-semialdehyde + NADP(+) + phosphate in the cytoplasm. aspartate-semialdehyde dehydrogenase (EC 1.2.1.11), encoded by HOM2.
- H+ + L-aspartate 4-semialdehyde + NADH + 1.2302e-05 prot_Q6CWI3 => L-homoserine + NAD in the cytoplasm. homoserine dehydrogenase (NADH) (No1), encoded by HOM6.
- ATP + L-homoserine => ADP + H+ + O-phospho-L-homoserine in the cytoplasm. homoserine kinase (EC 2.7.1.39), encoded by THR1.
- H2O + O-phospho-L-homoserine => L-threonine + phosphate in the cytoplasm. threonine synthase (EC 4.2.3.1), encoded by THR4.
- L-threonine => 2-oxobutanoate + ammonium in the cytoplasm. L-threonine deaminase (EC 4.3.1.17, 4.3.1.19), encoded by CHA1.
- L-threonine => acetaldehyde + L-glycine in the cytoplasm. threonine aldolase (EC 4.1.2.48), encoded by GLY1.
- 5,10-methylenetetrahydrofolate + H2O + L-glycine => L-serine + THF in the cytoplasm. glycine hydroxymethyltransferase (reversible) (EC 2.1.2.1), encoded by SHM2.
- L-serine + THF => 5,10-methylenetetrahydrofolate + H2O + L-glycine in the cytoplasm. glycine hydroxymethyltransferase (EC 2.1.2.1), encoded by SHM2.
- L-serine => ammonium + pyruvate in the cytoplasm. L-serine deaminase (EC 4.3.1.17, 4.3.1.19), encoded by CHA1.
- ATP + bicarbonate + pyruvate + 4.6296e-06 prot_Q6CUD3 => ADP + H+ + oxaloacetate + phosphate in the cytoplasm. pyruvate carboxylase (No1), encoded by KLLA0_C05764g.
- L-homocysteine + L-serine + 1.292e-05 prot_Q6CKN5 => H2O + L-cystathionine in the cytoplasm. cystathionine beta-synthase (No1), encoded by CYS4.
- H2O + L-cystathionine => ammonium + L-homocysteine + pyruvate in the cytoplasm. cystathionine b-lyase (EC 4.4.1.8), encoded by STR3.
- 5-methyltetrahydropteroyltri-L-glutamic acid + L-homocysteine => L-methionine + tetrahydropteroyltri-L-glutamic acid in the cytoplasm. 5-methyltetrahydropteroyltriglutamate-homocysteine S-methyltransferase (EC 2.1.1.14), encoded by MET6.
- ATP + H2O + L-methionine + 3.1458 prot_Q6CUW4 => diphosphate + phosphate + S-adenosyl-L-methionine in the cytoplasm. methionine adenosyltransferase (No1), encoded by KLLA0_C01782g.
- 5-methyltetrahydrofolate + L-homocysteine => H+ + L-methionine + THF in the cytoplasm. methionine synthase (EC 2.1.1.14), encoded by MET6.
- H2O + L-cystathionine => 2-oxobutanoate + ammonium + L-cysteine in the cytoplasm. cystathionine g-lyase (EC 4.4.1.1), encoded by CYS3.
- L-cysteine + O-acetyl-L-homoserine => acetate + H+ + L-cystathionine in the cytoplasm. cystathionine gamma-synthase (EC 2.5.1.48), encoded by STR2.
- H+ + L-cystathionine + succinate => L-cysteine + O-succinyl-L-homoserine in the cytoplasm. O-succinylhomoserine lyase (L-cysteine) (reversible) (EC 4.4.1.1), encoded by YLL058W or YML082W or CYS3.
- L-cysteine + O-succinyl-L-homoserine => H+ + L-cystathionine + succinate in the cytoplasm. O-succinylhomoserine lyase (L-cysteine) (EC 4.4.1.1), encoded by YLL058W or YML082W or CYS3.
- H+ + L-aspartate 4-semialdehyde + NADPH + 1.2302e-05 prot_Q6CWI3 => L-homoserine + NADP(+) in the cytoplasm. homoserine dehydrogenase (NADP) (No1), encoded by HOM6.
- H2O + L-arginine + 0.0010288 prot_Q6CLS8 => ornithine + urea in the cytoplasm. arginase (No1), encoded by CAR1.
- carbamoyl phosphate + ornithine => H+ + L-citrulline + phosphate in the cytoplasm. ornithine carbamoyltransferase (EC 2.1.3.3), encoded by ARG3.
- 4.8393e-07 prot_Q6CK45 + pmet_r_0216_REV => 2-oxoglutarate + L-aspartate in the cytoplasm. aspartate transaminase (reversible) (No2), encoded by AAT1.
- 5-[(5-phospho-1-deoxy-D-ribulos-1-ylamino)methylideneamino]-1-(5-phospho-D-ribosyl)imidazole-4-carboxamide + L-glutamine + 2.2769e-06 prot_Q6CL12 => AICAR + D-erythro-1-(imidazol-4-yl)glycerol 3-phosphate + H+ + L-glutamate in the cytoplasm. Imidazole-glycerol-3-phosphate synthase (No1), encoded by HIS7.
- D-erythro-1-(imidazol-4-yl)glycerol 3-phosphate + 2.7778e-07 prot_Q6CLR6 => 3-(imidazol-4-yl)-2-oxopropyl dihydrogen phosphate + H2O in the cytoplasm. imidazoleglycerol-phosphate dehydratase (No1), encoded by HIS7.
- pmet_r_0216 + 8.6266e-07 prot_Q6CK45 => L-glutamate + oxaloacetate in the cytoplasm. aspartate transaminase (No2), encoded by AAT1.
- H2O + L-histidinol phosphate + 1.298e-07 prot_Q6CXG5 => L-histidinol + phosphate in the cytoplasm. histidinol-phosphatase (No1), encoded by HIS2.
- H2O + L-histidinol + 2 NAD + 7.9365e-06 prot_O13471 => 3 H+ + L-histidine + 2 NADH in the cytoplasm. histidinol dehydrogenase (No1), encoded by HIS2.
- ATP + H+ + L-2-aminoadipate + NADPH => AMP + diphosphate + L-allysine + NADP(+) in the cytoplasm. L-aminoadipate-semialdehyde dehydrogenase (NADPH) (EC 1.2.1.31, 1.2.1.95, 2.7.8.7), encoded by LYS2 and LYS5.
- 3-phospho-serine + H2O => L-serine + phosphate in the cytoplasm. phosphoserine phosphatase (L-serine) (EC 3.1.3.3), encoded by SER2.
- 3-phosphonato-D-glycerate(3-) => pmet_r_0893 in the cytoplasm. phosphoglycerate mutase (arm), encoded by KLLA0_C06908g or GPM1.
- pmet_r_0893 + 5.2411e-07 prot_Q6CU83 => 2-phospho-D-glyceric acid in the cytoplasm. phosphoglycerate mutase (No1), encoded by KLLA0_C06908g.
- 2-phospho-D-glyceric acid + 1.2077e-06 prot_Q70CP7 => H2O + phosphoenolpyruvate in the cytoplasm. enolase (No1), encoded by ERR2.
- D-erythrose 4-phosphate + H2O + phosphoenolpyruvate + 2.2769e-06 prot_Q6CJG9 => 7-phospho-2-dehydro-3-deoxy-D-arabino-heptonic acid + phosphate in the cytoplasm. 3-deoxy-D-arabino-heptulosonate 7-phosphate synthetase (No1), encoded by ARO3.
- 7-phospho-2-dehydro-3-deoxy-D-arabino-heptonic acid + 8.9606e-07 prot_Q6CJC4 => 3-dehydroquinate + phosphate in the cytoplasm. 3-dehydroquinate synthase (No1), encoded by ARO1.
- 3-dehydroquinate + 8.9606e-07 prot_Q6CJC4 => 3-dehydroshikimate + H2O in the cytoplasm. 3-dehydroquinate dehydratase (No1), encoded by ARO1.
- 3-dehydroshikimate + H+ + NADPH + 2.898e-06 prot_Q6CJC4 => NADP(+) + shikimate in the cytoplasm. shikimate dehydrogenase (No1), encoded by ARO1.
- ATP + shikimate + 4.6296e-06 prot_Q6CJC4 => 3-phosphoshikimic acid + ADP + H+ in the cytoplasm. shikimate kinase (No1), encoded by ARO1.
- 3-phosphoshikimic acid + phosphoenolpyruvate + 8.2672e-06 prot_Q6CJC4 => 5-O-(1-carboxyvinyl)-3-phosphoshikimic acid + phosphate in the cytoplasm. 3-phosphoshikimate 1-carboxyvinyltransferase (No1), encoded by ARO1.
- 5-O-(1-carboxyvinyl)-3-phosphoshikimic acid + 0.00031928 prot_Q6CNY1 => chorismate + phosphate in the cytoplasm. chorismate synthase (No1), encoded by ARO2.
- chorismate + 7.6947e-07 prot_Q6CVY3 => prephenate in the cytoplasm. chorismate mutase (No1), encoded by ARO7.
- ADP + H+ + phosphoenolpyruvate + 1.1973e-06 prot_Q875M9 => ATP + pyruvate in the cytoplasm. pyruvate kinase (No1), encoded by PYK2.
- H2O + phosphoenolpyruvate + 8.1531e-06 prot_Q70CP7 => 2-phospho-D-glyceric acid in the cytoplasm. enolase (reversible) (No1), encoded by ERR2.
- 2-phospho-D-glyceric acid => pmet_r_0893_REV in the cytoplasm. phosphoglycerate mutase (reversible) (arm), encoded by KLLA0_C06908g or GPM1.
- 5.2411e-07 prot_Q6CU83 + pmet_r_0893_REV => 3-phosphonato-D-glycerate(3-) in the cytoplasm. phosphoglycerate mutase (reversible) (No1), encoded by KLLA0_C06908g.
- 3-phosphonato-D-glycerate(3-) + ATP + 7.8468e-07 prot_P14828 => 1,3-bisphospho-D-glycerate + ADP in the cytoplasm. phosphoglycerate kinase (reversible) (No1), encoded by PGK1.
- 1,3-bisphospho-D-glycerate + H+ + NADH + 3.7742e-06 prot_Q6CX23 => glyceraldehyde 3-phosphate + NAD + phosphate in the cytoplasm. glyceraldehyde-3-phosphate dehydrogenase (reversible) (No1), no gene assigned.
- glyceraldehyde 3-phosphate + sedoheptulose 7-phosphate + 2.1368e-05 prot_P34214 => D-erythrose 4-phosphate + D-fructose 6-phosphate in the cytoplasm. transaldolase (No1), encoded by TAL1.
- D-erythrose 4-phosphate + D-xylulose 5-phosphate + 2.851e-06 prot_Q12630 => D-fructose 6-phosphate + glyceraldehyde 3-phosphate in the cytoplasm. transketolase 2 (No1), encoded by TKL2.
- ATP + D-fructose 6-phosphate + 7.7809e-07 prot_Q03216 => ADP + D-fructose 1,6-bisphosphate + H+ in the cytoplasm. phosphofructokinase (No1), encoded by PFK1.
- D-fructose 1,6-bisphosphate + 6.0386e-06 prot_Q9C2U0 => dihydroxyacetone phosphate + glyceraldehyde 3-phosphate in the cytoplasm. fructose-bisphosphate aldolase (No1), encoded by FBA1.
- dihydroxyacetone phosphate + 5.5556e-07 prot_Q6CJG5 => glyceraldehyde 3-phosphate in the cytoplasm. triose-phosphate isomerase (No1), encoded by TPI1.
- dihydroxyacetone phosphate + glyceraldehyde 3-phosphate + 0.13889 prot_Q9C2U0 => D-fructose 1,6-bisphosphate in the cytoplasm. fructose-bisphosphate aldolase (reversible) (No1), encoded by FBA1.
- glyceraldehyde 3-phosphate + sedoheptulose 7-phosphate + 2.851e-06 prot_Q12630 => D-xylulose 5-phosphate + ribose-5-phosphate in the cytoplasm. transketolase 1 (reversible) (No1), encoded by TKL2.
- D-xylulose 5-phosphate + ribose-5-phosphate + 2.851e-06 prot_Q12630 => glyceraldehyde 3-phosphate + sedoheptulose 7-phosphate in the cytoplasm. transketolase 1 (No1), encoded by TKL2.
- D-fructose 6-phosphate + glyceraldehyde 3-phosphate + 2.851e-06 prot_Q12630 => D-erythrose 4-phosphate + D-xylulose 5-phosphate in the cytoplasm. transketolase 2 (reversible) (No1), encoded by TKL2.
- D-erythrose 4-phosphate + dihydroxyacetone phosphate + 0.13889 prot_Q9C2U0 => sedoheptulose 1,7-bisphosphate in the cytoplasm. sedoheptulose 1,7-bisphosphate D-glyceraldehyde-3-phosphate-lyase (reversible) (No1), encoded by FBA1.
- sedoheptulose 1,7-bisphosphate => phosphate + sedoheptulose 7-phosphate in the cytoplasm. sedoheptulose bisphosphatase (EC 3.1.3.37), encoded by SHB17.
- ATP + sedoheptulose 7-phosphate + 7.7809e-07 prot_Q03216 => ADP + H+ + sedoheptulose 1,7-bisphosphate in the cytoplasm. phosphofructokinase (s7p) (No1), encoded by PFK1.
- sedoheptulose 1,7-bisphosphate + 0.092593 prot_Q9C2U0 => D-erythrose 4-phosphate + dihydroxyacetone phosphate in the cytoplasm. sedoheptulose 1,7-bisphosphate D-glyceraldehyde-3-phosphate-lyase (No1), encoded by FBA1.
- D-erythrose 4-phosphate + D-fructose 6-phosphate + 1.213e-05 prot_P34214 => glyceraldehyde 3-phosphate + sedoheptulose 7-phosphate in the cytoplasm. transaldolase (reversible) (No1), encoded by TAL1.
- glyceraldehyde 3-phosphate + 1.6633e-08 prot_Q6CJG5 => dihydroxyacetone phosphate in the cytoplasm. triose-phosphate isomerase (reversible) (No1), encoded by TPI1.
- D-glyceraldehyde + dihydroxyacetone phosphate + 0.13889 prot_Q9C2U0 => D-fructose 1-phosphate in the cytoplasm. D-fructose 1-phosphate D-glyceraldehyde-3-phosphate-lyase (reversible) (No1), encoded by FBA1.
- D-fructose 1-phosphate + 4.5687e-05 prot_Q9C2U0 => D-glyceraldehyde + dihydroxyacetone phosphate in the cytoplasm. D-fructose 1-phosphate D-glyceraldehyde-3-phosphate-lyase (No1), encoded by FBA1.
- D-xylulose 5-phosphate + 2.1368e-07 prot_Q6CN60 => D-ribulose 5-phosphate in the cytoplasm. ribulose 5-phosphate 3-epimerase (reversible) (No1), encoded by RPE1.
- D-ribulose 5-phosphate + 0.00013889 prot_Q6CTD5 => ribose-5-phosphate in the cytoplasm. ribose-5-phosphate isomerase (No1), encoded by RKI1.
- ATP + ribose-5-phosphate => AMP + H+ + PRPP in the cytoplasm. phosphoribosylpyrophosphate synthetase (EC 2.7.6.1), encoded by (PRS1 and PRS2) or (PRS1 and PRS3) or (PRS1 and KLLA0_E20373g) or (PRS2 and PRS5) or (KLLA0_E20373g and PRS5).
- ATP + PRPP + 0.00010288 prot_Q6CID6 => 5-phosphoribosyl-ATP + diphosphate in the cytoplasm. ATP phosphoribosyltransferase (No1), encoded by HIS1.
- 5-phosphoribosyl-ATP + H2O + 7.9365e-06 prot_O13471 => 1-(5-phosphoribosyl)-5'-AMP + diphosphate + H+ in the cytoplasm. phosphoribosyl-ATP pyrophosphatase (No1), encoded by HIS2.
- 1-(5-phosphoribosyl)-5'-AMP + H2O + 7.9365e-06 prot_O13471 => 1-(5-phospho-D-ribosyl)-5-[(5-phospho-D-ribosylamino)methylideneamino]imidazole-4-carboxamide in the cytoplasm. phosphoribosyl-AMP cyclohydrolase (No1), encoded by HIS2.
- 1-(5-phospho-D-ribosyl)-5-[(5-phospho-D-ribosylamino)methylideneamino]imidazole-4-carboxamide + 8.6806e-06 prot_Q6CQL7 => 5-[(5-phospho-1-deoxy-D-ribulos-1-ylamino)methylideneamino]-1-(5-phospho-D-ribosyl)imidazole-4-carboxamide in the cytoplasm. 1-(5-phosphoribosyl)-5-[(5-phosphoribosylamino)methylideneamino)imidazole-4-carboxamide isomerase (No1), encoded by HIS4.
- ribose-5-phosphate + 8.0749e-08 prot_Q6CTD5 => D-ribulose 5-phosphate in the cytoplasm. ribose-5-phosphate isomerase (reversible) (No1), encoded by RKI1.
- D-ribulose 5-phosphate + 2.1368e-07 prot_Q6CN60 => D-xylulose 5-phosphate in the cytoplasm. ribulose 5-phosphate 3-epimerase (No1), encoded by RPE1.
- 5.2411e-07 prot_Q6CNK3 + pmet_r_0893_REV => 3-phosphonato-D-glycerate(3-) in the cytoplasm. phosphoglycerate mutase (reversible) (No2), encoded by GPM1.
- 5.2411e-07 prot_Q6CNK3 + pmet_r_0893 => 2-phospho-D-glyceric acid in the cytoplasm. phosphoglycerate mutase (No2), encoded by GPM1.
- isocitrate + NADP(+) => 2-oxoglutarate + carbon dioxide + NADPH in the peroxisome. isocitrate dehydrogenase (NADP+), peroxisomal (EC 1.1.1.42), encoded by IDP3.
- 2-oxoglutarate + L-aspartate => L-glutamate + oxaloacetate in the peroxisome. aspartate transaminase (EC 2.6.1.1), encoded by AAT2.
- 3-(4-hydroxyphenyl)pyruvate + L-glutamate => 2-oxoglutarate + L-tyrosine in the peroxisome. tyrosine transaminase (EC 2.6.1.1), encoded by AAT2.
- 2-oxoglutarate + erythro-4-hydroxy-L-glutamic acid => 4-hydroxy-2-oxoglutarate + L-glutamate in the peroxisome. L-erythro-4-hydroxyglutamate:2-oxoglutarate aminotransferase (EC 2.6.1.1), encoded by AAT2.
- L-glutamate + oxaloacetate => 2-oxoglutarate + L-aspartate in the peroxisome. aspartate transaminase (reversible) (EC 2.6.1.1), encoded by AAT2.
- acetyl-CoA + H2O + oxaloacetate => citrate + coenzyme A + H+ in the peroxisome. citrate synthase, peroxisomal (EC 2.3.3.16), encoded by CIT2.
- L-allothreonine => acetaldehyde + L-glycine in the cytoplasm. L-allo-threonine aldolase (EC 4.1.2.48), encoded by GLY1.
- D-erythrose 4-phosphate [mitochondrion] + H2O [mitochondrion] + phosphoenolpyruvate [mitochondrion] + 2.2769e-06 prot_Q6CJG9 [cytoplasm] => 7-phospho-2-dehydro-3-deoxy-D-arabino-heptonic acid [mitochondrion] + phosphate [mitochondrion]. 2-deoxy-D-arabino-heptulosonate 7-phosphate synthetase (No1), encoded by ARO3.
- (2S)-2-isopropyl-3-oxosuccinate [mitochondrion] + H+ [mitochondrion] + 2.2474e-07 prot_Q6CX88 [cytoplasm] => 4-methyl-2-oxopentanoate [mitochondrion] + carbon dioxide [mitochondrion]. 2-oxo-4-methyl-3-carboxypentanoate decarboxylation (No1), encoded by BAT1.
- 4-methyl-2-oxopentanoate [mitochondrion] + L-glutamate [mitochondrion] + 2.584e-07 prot_Q6CX88 [cytoplasm] => 2-oxoglutarate [mitochondrion] + L-leucine [mitochondrion]. leucine transaminase (reversible) (No1), encoded by BAT1.
- 2-oxoglutarate + L-alanine => L-glutamate + pyruvate in the mitochondrion. L-alanine transaminase (EC 2.6.1.2), encoded by KLLA0_F19162g.
- L-glutamate + pyruvate => 2-oxoglutarate + L-alanine in the mitochondrion. L-alanine transaminase (reversible) (EC 2.6.1.2), encoded by KLLA0_F19162g.
- 2-oxoglutarate + acetyl-CoA + H2O => coenzyme A + H+ + homocitrate in the mitochondrion. homocitrate synthase (EC 2.3.3.14), encoded by KLLA0_E23695g or LYS20.
- homocitrate [mitochondrion] + 0.00011111 prot_Q6CT61 [cytoplasm] => but-1-ene-1,2,4-tricarboxylic acid [mitochondrion] + H2O [mitochondrion]. 2-methylcitrate dehydratase (No1), encoded by LYS4.
- but-1-ene-1,2,4-tricarboxylic acid + H2O => pmet_r_0542 in the mitochondrion. homoacontinate hydratase (arm), encoded by ACO2 or LYS4.
- pmet_r_0542 [mitochondrion] + 0.00037037 prot_Q6CSW5 [cytoplasm] => homoisocitrate [mitochondrion]. homoacontinate hydratase (No1), encoded by ACO2.
- homoisocitrate + NAD => 2-oxoadipic acid + carbon dioxide + H+ + NADH in the mitochondrion. homoisocitrate dehydrogenase (EC 1.1.1.87), encoded by LYS12.
- homoisocitrate => pmet_r_0542_REV in the mitochondrion. homoacontinate hydratase (reversible) (arm), encoded by ACO2 or LYS4.
- 1.382e-10 prot_Q6CSW5 [cytoplasm] + pmet_r_0542_REV [mitochondrion] => but-1-ene-1,2,4-tricarboxylic acid [mitochondrion] + H2O [mitochondrion]. homoacontinate hydratase (reversible) (No1), encoded by ACO2.
- but-1-ene-1,2,4-tricarboxylic acid [mitochondrion] + H2O [mitochondrion] + 0.00011111 prot_Q6CT61 [cytoplasm] => homocitrate [mitochondrion]. 2-methylcitrate dehydratase (reversible) (No1), encoded by LYS4.
- 0.00011111 prot_Q6CT61 [cytoplasm] + pmet_r_0542_REV [mitochondrion] => but-1-ene-1,2,4-tricarboxylic acid [mitochondrion] + H2O [mitochondrion]. homoacontinate hydratase (reversible) (No2), encoded by LYS4.
- 0.00011111 prot_Q6CT61 [cytoplasm] + pmet_r_0542 [mitochondrion] => homoisocitrate [mitochondrion]. homoacontinate hydratase (No2), encoded by LYS4.
- 2-oxoglutarate [mitochondrion] + L-isoleucine [mitochondrion] + 2.584e-07 prot_Q6CX88 [cytoplasm] => (S)-3-methyl-2-oxopentanoate [mitochondrion] + L-glutamate [mitochondrion]. isoleucine transaminase (No1), encoded by BAT1.
- (S)-3-methyl-2-oxopentanoate [mitochondrion] + L-glutamate [mitochondrion] + 2.584e-07 prot_Q6CX88 [cytoplasm] => 2-oxoglutarate [mitochondrion] + L-isoleucine [mitochondrion]. isoleucine transaminase (reversible) (No1), encoded by BAT1.
- 2-oxoglutarate [mitochondrion] + erythro-4-hydroxy-L-glutamic acid [mitochondrion] + 8.6266e-07 prot_Q6CK45 [cytoplasm] => 4-hydroxy-2-oxoglutarate [mitochondrion] + L-glutamate [mitochondrion]. L-erythro-4-hydroxyglutamate:2-oxoglutarate aminotransferase (No1), encoded by AAT1.
- 2-acetamido-5-oxopentanoate [mitochondrion] + L-glutamate [mitochondrion] + 0.00017921 prot_O14433 [cytoplasm] => 2-oxoglutarate [mitochondrion] + N(2)-acetyl-L-ornithine [mitochondrion]. acteylornithine transaminase (No1), encoded by ARG8.
- 2-oxoglutarate [mitochondrion] + L-leucine [mitochondrion] + 3.0933e-07 prot_Q6CX88 [cytoplasm] => 4-methyl-2-oxopentanoate [mitochondrion] + L-glutamate [mitochondrion]. leucine transaminase (No1), encoded by BAT1.
- L-glutamate [mitochondrion] + oxaloacetate [mitochondrion] + 4.8393e-07 prot_Q6CK45 [cytoplasm] => 2-oxoglutarate [mitochondrion] + L-aspartate [mitochondrion]. aspartate transaminase (No1), encoded by AAT1.
- 2-oxoglutarate [mitochondrion] + L-valine [mitochondrion] + 2.2474e-07 prot_Q6CX88 [cytoplasm] => 3-methyl-2-oxobutanoate [mitochondrion] + L-glutamate [mitochondrion]. valine transaminase, mitochondiral (No1), encoded by BAT1.
- 3-methyl-2-oxobutanoate + acetyl-CoA + H2O => 2-isopropylmalate + coenzyme A + H+ in the mitochondrion. 2-isopropylmalate synthase (EC 2.3.3.13), encoded by KLLA0_F23529g.
- 3-methyl-2-oxobutanoate [mitochondrion] + L-glutamate [mitochondrion] + 2.584e-07 prot_Q6CX88 [cytoplasm] => 2-oxoglutarate [mitochondrion] + L-valine [mitochondrion]. valine transaminase, mitochondiral (reversible) (No1), encoded by BAT1.
- acetyl-CoA + L-glutamate => pmet_r_0761 in the mitochondrion. N-acteylglutamate synthase (arm), encoded by ARG2 or ARG7.
- pmet_r_0761 [mitochondrion] + 0.0012626 prot_Q6CRT7 [cytoplasm] => coenzyme A [mitochondrion] + H+ [mitochondrion] + N-acetyl-L-glutamate [mitochondrion]. N-acteylglutamate synthase (No1), encoded by ARG2.
- ATP + N-acetyl-L-glutamate => ADP + N-acetyl-L-gamma-glutamyl phosphate in the mitochondrion. acetylglutamate kinase (EC 1.2.1.38, 2.7.2.8), encoded by ARG5,6.
- H+ + N-acetyl-L-gamma-glutamyl phosphate + NADPH => 2-acetamido-5-oxopentanoate + NADP(+) + phosphate in the mitochondrion. N-acetyl-g-glutamyl-phosphate reductase (EC 1.2.1.38, 2.7.2.8), encoded by ARG5,6.
- isocitrate [mitochondrion] + NADP(+) [mitochondrion] + 4.7646e-06 prot_Q6CKA1 [cytoplasm] => 2-oxoglutarate [mitochondrion] + carbon dioxide [mitochondrion] + NADPH [mitochondrion]. isocitrate dehydrogenase (No1), encoded by IDP1.
- coenzyme A + H+ + N-acetyl-L-glutamate => pmet_r_0761_REV in the mitochondrion. N-acteylglutamate synthase (reversible) (arm), encoded by ARG2 or ARG7.
- 0.00035613 prot_Q6CRT7 [cytoplasm] + pmet_r_0761_REV [mitochondrion] => acetyl-CoA [mitochondrion] + L-glutamate [mitochondrion]. N-acteylglutamate synthase (reversible) (No1), encoded by ARG2.
- acetyl-CoA + H2O + oxaloacetate => citrate + coenzyme A + H+ in the mitochondrion. citrate synthase (EC 2.3.3.1), encoded by CIT1 or CIT3.
- citrate => cis-aconitate + H2O in the mitochondrion. citrate to cis-aconitate(3-) (EC 4.2.1.3), encoded by ACO1.
- cis-aconitate + H2O => isocitrate in the mitochondrion. cis-aconitate(3-) to isocitrate (EC 4.2.1.3), encoded by ACO1.
- isocitrate => cis-aconitate + H2O in the mitochondrion. cis-aconitate(3-) to isocitrate (reversible) (EC 4.2.1.3), encoded by ACO1.
- cis-aconitate + H2O => citrate in the mitochondrion. citrate to cis-aconitate(3-) (reversible) (EC 4.2.1.3), encoded by ACO1.
- isocitrate [mitochondrion] + NAD [mitochondrion] + 9.2593e-06 prot_O94229 [cytoplasm] + 9.2593e-06 prot_O94230 [cytoplasm] => 2-oxoglutarate [mitochondrion] + carbon dioxide [mitochondrion] + NADH [mitochondrion]. isocitrate dehydrogenase (NAD+) (No1), encoded by IDH1 and IDH2.
- L-glutamate [mitochondrion] + N(2)-acetyl-L-ornithine [mitochondrion] + 0.0012626 prot_Q6CII9 [cytoplasm] => N-acetyl-L-glutamate [mitochondrion] + ornithine [mitochondrion]. ornithine transacetylase (No1), encoded by ARG7.
- 0.00035613 prot_Q6CII9 [cytoplasm] + pmet_r_0761_REV [mitochondrion] => acetyl-CoA [mitochondrion] + L-glutamate [mitochondrion]. N-acteylglutamate synthase (reversible) (No2), encoded by ARG7.
- pmet_r_0761 [mitochondrion] + 0.0012626 prot_Q6CII9 [cytoplasm] => coenzyme A [mitochondrion] + H+ [mitochondrion] + N-acetyl-L-glutamate [mitochondrion]. N-acteylglutamate synthase (No2), encoded by ARG7.
- 2-oxobutanoate + H+ + pyruvate => pmet_r_0016 in the mitochondrion. 2-aceto-2-hydroxybutanoate synthase (arm), encoded by (ILV6 and ILV2) or ILV2.
- pmet_r_0016 [mitochondrion] + 1.7253e-05 prot_Q6CKA0 [cytoplasm] + 1.7253e-05 prot_Q6CVE8 [cytoplasm] => (S)-2-acetyl-2-hydroxybutanoate [mitochondrion] + carbon dioxide [mitochondrion]. 2-aceto-2-hydroxybutanoate synthase (No1), encoded by ILV6 and ILV2.
- (S)-2-acetyl-2-hydroxybutanoate [mitochondrion] + H+ [mitochondrion] + NADPH [mitochondrion] + 0.00028345 prot_Q6CY71 [cytoplasm] => (2R,3R)-2,3-dihydroxy-3-methylpentanoate [mitochondrion] + NADP(+) [mitochondrion]. ketol-acid reductoisomerase (2-aceto-2-hydroxybutanoate) (No1), encoded by ILV5.
- (2R,3R)-2,3-dihydroxy-3-methylpentanoate => (S)-3-methyl-2-oxopentanoate + H2O in the mitochondrion. dihydroxy-acid dehydratase (2,3-dihydroxy-3-methylpentanoate) (EC 4.2.1.9), encoded by ILV3.
- pmet_r_0016 [mitochondrion] + 1.7253e-05 prot_Q6CVE8 [cytoplasm] => (S)-2-acetyl-2-hydroxybutanoate [mitochondrion] + carbon dioxide [mitochondrion]. 2-aceto-2-hydroxybutanoate synthase (No2), encoded by ILV2.
- H+ + 2 pyruvate => pmet_r_0097 in the mitochondrion. acetolactate synthase (arm), encoded by (ILV6 and ILV2) or ILV2.
- 3.4507e-05 prot_Q6CKA0 [cytoplasm] + 3.4507e-05 prot_Q6CVE8 [cytoplasm] + pmet_r_0097 [mitochondrion] => 2-acetyllactic acid [mitochondrion] + carbon dioxide [mitochondrion]. acetolactate synthase (No1), encoded by ILV6 and ILV2.
- 2-acetyllactic acid [mitochondrion] + H+ [mitochondrion] + NADPH [mitochondrion] + 0.00028345 prot_Q6CY71 [cytoplasm] => (R)-2,3-dihydroxy-3-methylbutanoate [mitochondrion] + NADP(+) [mitochondrion]. acetohydroxy acid isomeroreductase (No1), encoded by ILV5.
- (R)-2,3-dihydroxy-3-methylbutanoate => 3-methyl-2-oxobutanoate + H2O in the mitochondrion. dihydroxy-acid dehydratase (2,3-dihydroxy-3-methylbutanoate) (EC 4.2.1.9), encoded by ILV3.
- 3.4507e-05 prot_Q6CVE8 [cytoplasm] + pmet_r_0097 [mitochondrion] => 2-acetyllactic acid [mitochondrion] + carbon dioxide [mitochondrion]. acetolactate synthase (No2), encoded by ILV2.
- hydrogen sulfide + O-acetyl-L-serine + 1.1973e-06 prot_Q92441 => acetate + H+ + L-cysteine in the cytoplasm. cysteine synthase (No1), encoded by MET17.
- 1-pyrroline-3-hydroxy-5-carboxylic acid + 2 H+ + NADPH + 4.0026e-07 prot_Q6CR99 => L-proline + NADP(+) in the cytoplasm. L-hydroxyproline reductase (NADP) (No1), encoded by PRO3.
- L-threonine [mitochondrion] + 9.6787e-07 prot_Q6CMJ3 [cytoplasm] => 2-oxobutanoate [mitochondrion] + ammonium [mitochondrion]. L-threonine deaminase (No1), encoded by ILV1.
- methanethiol + O-acetyl-L-homoserine + 1.2801e-07 prot_Q92441 => acetate + H+ + L-methionine in the cytoplasm. O-acetylhomoserine (thiol)-lyase (No1), encoded by MET17.
- hydrogen sulfide + O-acetyl-L-homoserine + 2.3148e-05 prot_Q92441 => acetate + H+ + L-homocysteine in the cytoplasm. O-acetylhomoserine (thiol)-lyase (No1), encoded by MET17.
- 1-pyrroline-5-carboxylate + 2 H+ + NADPH + 4.0026e-07 prot_Q6CR99 => L-proline + NADP(+) in the cytoplasm. pyrroline-5-carboxylate reductase (No1), encoded by PRO3.
- raffinose [extracellular] + 8.6806e-06 prot_Q6CQL7 [cytoplasm] => D-fructose [extracellular] + melibiose [extracellular]. raffinose invertase (No1), encoded by HIS4.
- L-serine [mitochondrion] + THF [mitochondrion] + 1.8519e-05 prot_Q6CLQ5 [cytoplasm] => 5,10-methylenetetrahydrofolate [mitochondrion] + H2O [mitochondrion] + L-glycine [mitochondrion]. glycine hydroxymethyltransferase (No1), encoded by SHM1.
- 5,10-methylenetetrahydrofolate [mitochondrion] + H2O [mitochondrion] + L-glycine [mitochondrion] + 1.7581e-05 prot_Q6CLQ5 [cytoplasm] => L-serine [mitochondrion] + THF [mitochondrion]. glycine hydroxymethyltransferase (reversible) (No1), encoded by SHM1.

Genes: KLLA0_E00969g, ARO8, BNA3, KLLA0_F23529g, LEU9, CIT3, BAT2, THR4, MET6, ARG5,6, TRP4, TRP2, TRP3, ARG4, ARG1, AAT2, HOM2, ACO1, CIT1, CIT2, STR3, CYS3, STR2, ILV3, PRO1, GLT1, PRO2, SHM2, HIS5, KLLA0_E23695g, LYS20, LYS12, THR1, IDP2, IDP3, KLLA0_F19162g, GLY1, LYS2, LYS5, CHA1, YLL058W, YML082W, ARG3, PRS1, PRS2, PRS3, KLLA0_E20373g, PRS5, SER2, SER1, LYS9, SHB17, HIS4, ILV6, ILV2, ARO3, LEU1, LYS4, BAT1, ARO1, LEU3, ILV5, ARG8, CAR1, HOM3, AAT1, HIS1, ARO7, ARO2, CYS4, MET17, FBA1, GPM1, ERR2, GLN1, SHM1, HIS2, ACO2, HOM6, HIS7, IDH1, IDH2, PRO3, ILV1, KLLA0_C01782g, ARG2, ARG7, PFK1, KLLA0_C09306g, PGK1, KLLA0_C06908g, KLLA0_C05764g, PYK2, RKI1, RPE1, LYS1, TAL1, TKL2, TPI1, TRP5, IDP1